Pathway: C5-Branched dibasic acid metabolism - Azospirillum thermophilum
KEGG pathway azz00660
Organism: Azospirillum thermophilum (Prokaryotes > Bacteria > Alphaproteobacteria > Azospirillum)
Genes are placed on KEGG's reference pathway by orthology. The organism may not use every step.
Class: Metabolism > Carbohydrate metabolism

[Isoleucine biosynthesis, pyruvate => 2-oxobutanoate (module M00535, partly present)]
1. Pyruvate => (R)-2-Methylmalate. Reaction R07399. No gene is listed for this step.
2. (R)-2-Methylmalate <=> 2-Methylmaleate. (R)-2-Methylmalate <=> 2-Methylmaleate + H2O (R03896, EC 4.2.1.35). Catalysed by 3-isopropylmalate/(R)-2-methylmalate dehydratase large subunit: leuC (DEW08_09715); 3-isopropylmalate/(R)-2-methylmalate dehydratase small subunit: leuD (DEW08_16575).
3. 2-Methylmaleate <=> D-erythro-3-Methylmalate. 2-Methylmaleate + H2O <=> D-erythro-3-Methylmalate (R03898, EC 4.2.1.35). Catalysed by 3-isopropylmalate/(R)-2-methylmalate dehydratase large subunit: leuC; 3-isopropylmalate/(R)-2-methylmalate dehydratase small subunit: leuD.
4. D-erythro-3-Methylmalate <=> 2-Oxobutanoate. 2-Oxobutanoate + CO2 + NADH + H+ <=> D-erythro-3-Methylmalate + NAD+ (R00994, EC 1.1.1.85). Catalysed by 3-isopropylmalate dehydrogenase: leuB (DEW08_16570).

[Further reactions]
Pyruvate => Parapyruvate. Parapyruvate <=> 2 Pyruvate (R00008, EC 4.1.3.17). Catalysed by 4-hydroxy-4-methyl-2-oxoglutarate aldolase: DEW08_17020.
Pyruvate => (S)-2-Acetolactate. (S)-2-Acetolactate + CO2 <=> 2 Pyruvate (R00226, EC 2.2.1.6). Catalysed by acetolactate synthase I/II/III large subunit: DEW08_11890, DEW08_28590; acetolactate synthase I/III small subunit: DEW08_11895.
Itaconate <=> Itaconyl-CoA. ATP + Itaconate + CoA <=> ADP + Orthophosphate + Itaconyl-CoA (R02404, EC 6.2.1.5). Catalysed by succinyl-CoA synthetase alpha subunit: DEW08_16515, DEW08_18505; succinyl-CoA synthetase beta subunit: DEW08_16510, DEW08_18510.
